L-methionine biosynthesis via de novo pathway in Novipirellula herctigrandis

Class: Amino-acid biosynthesis. Proteins placed by automatic annotation (unreviewed entries).

Sub-pathway: L-homoserine from L-aspartate
Step 1 of 3: aspartate kinase (EC 2.7.2.4). Genes: lysC (CA13_48190, A0A5C5Z7R8)
  L-aspartate + ATP = 4-phospho-L-aspartate + ADP [RHEA:23776]
Step 2 of 3: aspartate-semialdehyde dehydrogenase (EC 1.2.1.11). Genes: asd2 (CA13_45900, A0A5C5Z7Q5)
  L-aspartate 4-semialdehyde + phosphate + NADP(+) = 4-phospho-L-aspartate + NADPH + H(+) [RHEA:24284]
Step 3 of 3: homoserine dehydrogenase (EC 1.1.1.3). Genes: hom (CA13_12730, A0A5C5YYU4)
  L-homoserine + NADP(+) = L-aspartate 4-semialdehyde + NADPH + H(+) [RHEA:15761]

Sub-pathway: L-methionine from L-homocysteine (MetH route)
Step 1 of 1: methionine synthase (EC 2.1.1.13). Genes: metH_2 (CA13_43190, A0A5C5Z722)
  (6S)-5-methyl-5,6,7,8-tetrahydrofolate + L-homocysteine = (6S)-5,6,7,8-tetrahydrofolate + L-methionine [RHEA:11172]

Sub-pathway: O-acetyl-L-homoserine from L-homoserine
Step 1 of 1: homoserine O-acetyltransferase (EC 2.3.1.31). Genes: metX (CA13_24520, A0A5C5Z145)
  L-homoserine + acetyl-CoA = O-acetyl-L-homoserine + CoA [RHEA:13701]
